Organism: Physcomitrella patens
Source: MossCyc enzyme list, placed on PMN pathways by enzyme name (computationally predicted pathway/genome database)

Steps:
1. oxaloacetate + L-glutamate <=> L-aspartate + 2-oxoglutarate (EC 2.6.1.1)
   enzyme: aspartate transaminase, encoded by Pp3c10_1870, Pp3c13_20420, Pp3s42_350, Pp3c21_13720, Pp3c21_13723, Pp3c19_16147, Pp3c1_16910, Pp3c1_20690, Pp3c12_5520, Pp3c15_12100

Genes (10): Pp3c10_1870, Pp3c13_20420, Pp3s42_350, Pp3c21_13720, Pp3c21_13723, Pp3c19_16147, Pp3c1_16910, Pp3c1_20690, Pp3c12_5520, Pp3c15_12100

This is the pathway L-aspartate biosynthesis

Identifier: ASPARTATESYN-PWY
Synonyms: L-aspartate biosynthesis and degradation
Pathway class: L-aspartate Biosynthesis
Part of: superpathway of L-threonine biosynthesis; superpathway of L-isoleucine biosynthesis I
Linked pathways: L-aspartate -> L-homoserine biosynthesis -> NAD de novo biosynthesis I (from aspartate) -> Amino Acid Biosynthesis -> phosphopantothenate biosynthesis I; oxaloacetate -> TCA cycle I (prokaryotic)
Evidence in the reference record: experimental

Summary (from the reference record of this pathway):
In addition to be a building block for protein synthesis, aspartate, along with glutamate, glutamine, and asparagine are used to transport nitrogen through out the plant, and they represent 70% total free amino acids in Arabidopsis. Nitrogen is first assimilated from the soil into glutamine and glutamate via glutamine synthetase and glutamate synthase, and later into aspartate and asparagine via aspartate aminotransferase and asparagine synthetase. There are six genes in Arabidopsis that encode aspartate aminotransferase, two for the cytosolic isoform (ASP2 and ASP4), two (ASP5 and AtAAT) for the chloroplast, one (ASP1) for mitochondrial, and one (ASP3) for peroxisomal. ASP2 encodes the major cytosolic isoform. It is responsible for synthesizing the bulk of aspartate in the light, which supplies the precursor for asparagine synthesis in the dark[PMID 12068109]. The chloroplast, mitochondrial and peroxisomal isoforms, along with malate dehydrogenase, are predicted to be involved in shuttling reducing powers (NADH) between subcellular compartments via the malate-aspartate shuttle[PMID 16623902].
